Transport, Outer Membrane in Chitinilyticum aquatile DSM 21506
Subsystem of EMBL GEMs Chitinilyticum aquatile DSM 21506, a genome-scale metabolic model of Chitinilyticum aquatile DSM 21506. It holds 20 reactions and 7 genes.
The model file names no subsystems; reactions are grouped by the subsystem or pathway that their identifiers have in BiGG, VMH, KEGG or MetaCyc, so a group may be only a fragment of its pathway.

1. 3OXOADPt LPAREN ex RPAREN (3OXOADPt_ex)
   3-Oxoadipate [extracellular space] ⇌ 3-Oxoadipate [periplasm]

2. Cromate transport via diffusion (extracellular to periplasm) (CRO4tex)
   Chromate [extracellular space] ⇌ Chromate [periplasm]
   Genes: WP_028452757.1

3. Fatty acid (dodecanoate) transport via facilitated irreversible diffusion (extracellular to periplasm) (DDCAtexi)
   Dodecanoate (n-C12:0) [extracellular space] → Dodecanoate (n-C12:0) [periplasm]
   Genes: WP_028453726.1

4. Ferrioxamine G fe transport via ton system extermal (FEROXGFEtonex)
   H+ [periplasm] + Ferrioxamine-G-fe [extracellular space] → H+ [cytosol] + Ferrioxamine-G-fe [periplasm]

5. Guanine transport via diffusion (extracellular to periplasm) (GUAtex)
   Guanine [extracellular space] ⇌ Guanine [periplasm]
   Genes: WP_028452757.1

6. Hexadecanoate transport via facilitated irreversible diffusion (extracellular to periplasm) (HDCAtexi)
   Hexadecanoate (n-C16:0) [extracellular space] → Hexadecanoate (n-C16:0) [periplasm]
   Genes: WP_028453726.1

7. Hexadecenoate transport via facilitated irreversible diffusion (extracellular to periplasm) (HDCEAtexi)
   Hexadecenoate (n-C16:1) [extracellular space] → Hexadecenoate (n-C16:1) [periplasm]
   Genes: WP_028453726.1

8. 4-hydroxyphenylacetate transport via diffusion (extracellular to periplasm) (HPAtex)
   4-Hydroxyphenylacetate [extracellular space] ⇌ 4-Hydroxyphenylacetate [periplasm]
   Genes: WP_051278817.1

9. Octadecanoate transport via facilitated irreversible diffusion (extracellular to periplasm) (OCDCAtexi)
   Octadecanoate (n-C18:0) [extracellular space] → Octadecanoate (n-C18:0) [periplasm]
   Genes: WP_028453726.1

10. Octadecenoate (n-C18:1) transport via facilitated irreversible diffusion (extracellular to periplasm) (OCDCEAtexi)
   Octadecenoate (n-C18:1) [extracellular space] → Octadecenoate (n-C18:1) [periplasm]
   Genes: WP_028453726.1

11. Oxalate:Formate antiporter (extracellular to periplasm) (OXFOtex)
   Oxalate [extracellular space] ⇌ Oxalate [periplasm]
   Genes: WP_028452757.1

12. Protoheme transport irreversible out via diffusion (periplasm to extracellular) (PHEMEtiex)
   Protoheme [periplasm] → Protoheme [extracellular space]

13. Toluene  outer membrane porin transport (TOLtex)
   Toluene [extracellular space] ⇌ Toluene [periplasm]
   Genes: WP_028452757.1

14. Tetradecanoate transport via facilitated irreversible diffusion (extracellular to periplasm) (TTDCAtexi)
   Tetradecanoate (n-C14:0) [extracellular space] → Tetradecanoate (n-C14:0) [periplasm]
   Genes: WP_028453726.1

15. Tetradecenoate transport via facilitated irreversible diffusion (extracellular to periplasm) (TTDCEAtexi)
   Tetradecenoate (n-C14:1) [extracellular space] → Tetradecenoate (n-C14:1) [periplasm]
   Genes: WP_028453726.1

16. Uridine transport via diffusion (extracellular to periplasm) (URItex)
   Uridine [extracellular space] ⇌ Uridine [periplasm]

17. Novobiocin transport via diffusion (extracellular to periplasm) (NOVBCNtex)
   Novobiocin [extracellular space] ⇌ Novobiocin [periplasm]
   Genes: none (spontaneous)

18. Novobiocin transport via TolC system (NOVBCNtpp)
   H+ [periplasm] + Novobiocin [periplasm] → H+ [cytosol] + Novobiocin [extracellular space]
   Genes: (WP_028452576.1 and WP_028452620.1 and WP_081413021.1) or (WP_028452620.1 and WP_028452621.1 and WP_081413021.1)

19. Rifampin transport via diffusion (extracellular to periplasm) (RFAMPtex)
   Rifampin [extracellular space] ⇌ Rifampin [periplasm]
   Genes: none (spontaneous)

20. Rifampin transport via TolC system (RFAMPtpp)
   H+ [periplasm] + Rifampin [periplasm] → H+ [cytosol] + Rifampin [extracellular space]
   Genes: (WP_028452576.1 and WP_028452620.1 and WP_081413021.1) or (WP_028452620.1 and WP_028452621.1 and WP_081413021.1)